Bacterial secretion system - Pseudoalteromonas rubra
KEGG pathway prr03070
Organism: Pseudoalteromonas rubra (Prokaryotes > Bacteria > other Gammaproteobacteria > Pseudoalteromonas)
The steps and any description are KEGG's general ones. This genome's genes are matched to them by orthology.
Class: Environmental Information Processing > Membrane transport

## Genes
tolC (AT705_15480): outer membrane channel protein [K12340]
AT705_07900: hemolysin [K11003]
AT705_07905: peptidase C39 [K11004]
AT705_13705: type II secretion system protein GspD [K02453]
AT705_13700: type II secretion system protein GspC [K02452]
AT705_13715: type II secretion system protein GspF [K02455]
AT705_13720: type II secretion system protein GspG [K02456]
AT705_17535: hypothetical protein [K02456]
AT705_13725: type II secretion system protein GspH [K02457]
AT705_13730: type II secretion system protein GspI [K02458]
AT705_13735: type II secretion system protein GspJ [K02459]
AT705_13740: general secretion pathway protein GspK [K02460]
AT705_13745: type II secretion system protein GspL [K02461]
AT705_13750: general secretion pathway protein GspM [K02462]
AT705_13710: type II secretion system protein GspE [K02454; EC 7.4.2.8]
AT705_14190: preprotein translocase subunit SecD [K03072]
secD (AT705_14750): preprotein translocase subunit SecD [K03072]
AT705_14195: preprotein translocase subunit SecF [K03074]
AT705_14755: preprotein translocase subunit SecF [K03074]
AT705_13440: preprotein translocase subunit SecE [K03073]
AT705_00385: preprotein translocase subunit SecG [K03075]
secY (AT705_11010): preprotein translocase subunit SecY [K03076]
yajC (AT705_14745): preprotein translocase subunit YajC [K03210]
AT705_12150: preprotein translocase YidC [K03217]
secA (AT705_10040): preprotein translocase subunit SecA [K03070; EC 7.4.2.8]
AT705_09295: preprotein translocase subunit SecB [K03071]
AT705_06260: signal recognition particle [K03106; EC 3.6.5.4]
AT705_11445: preprotein translocase subunit TatA [K03116]
AT705_19405: hypothetical protein [K03116]
AT705_11450: translocase [K03117]
AT705_11455: twin-arginine protein translocation system subunit TatC [K03118]
